Pyruvate metabolism - Ephemeroptericola cinctiostellae
KEGG pathway hyf00620
Organism: Ephemeroptericola cinctiostellae (Prokaryotes > Bacteria > Betaproteobacteria > Ephemeroptericola)
The steps and any description are KEGG's general ones. This genome's genes are matched to them by orthology.
Class: Metabolism > Carbohydrate metabolism

Pyruvate oxidation, pyruvate => acetyl-CoA (module M00307, complete in this genome):
(1) Pyruvate + Thiamin diphosphate => 2-(alpha-Hydroxyethyl)thiamine diphosphate. Pyruvate + Thiamin diphosphate <=> 2-(alpha-Hydroxyethyl)thiamine diphosphate + CO2 (R00014, EC 1.2.4.1). Catalysed by pyruvate dehydrogenase E1 component: aceE (DTO96_100118).
(2) 2-(alpha-Hydroxyethyl)thiamine diphosphate + Enzyme N6-(lipoyl)lysine <=> [Dihydrolipoyllysine-residue acetyltransferase] S-acetyldihydrolipoyllysine + Thiamin diphosphate (R03270, EC 1.2.4.1). Catalysed by pyruvate dehydrogenase E1 component: aceE.
(3) [Dihydrolipoyllysine-residue acetyltransferase] S-acetyldihydrolipoyllysine <=> Acetyl-CoA + Enzyme N6-(dihydrolipoyl)lysine. Acetyl-CoA + Enzyme N6-(dihydrolipoyl)lysine <=> CoA + [Dihydrolipoyllysine-residue acetyltransferase] S-acetyldihydrolipoyllysine (R02569, EC 2.3.1.12). Catalysed by pyruvate dehydrogenase E2 component (dihydrolipoyllysine-residue acetyltransferase): aceF (DTO96_100116).
* Alternative to steps 1-3: Pyruvate => Acetyl-CoA. Pyruvate + CoA + NAD+ <=> Acetyl-CoA + CO2 + NADH + H+ (R00209, EC 1.2.1.104). Catalysed by pyruvate dehydrogenase E1 component: aceE; dihydrolipoyl dehydrogenase: lpdA (DTO96_100113), pdhD (DTO96_101558), lpd (DTO96_101683); pyruvate dehydrogenase E2 component (dihydrolipoyllysine-residue acetyltransferase): aceF.
(4) Enzyme N6-(dihydrolipoyl)lysine <=> Enzyme N6-(lipoyl)lysine. Enzyme N6-(dihydrolipoyl)lysine + NAD+ <=> Enzyme N6-(lipoyl)lysine + NADH + H+ (R07618, EC 1.8.1.4). Catalysed by dihydrolipoyl dehydrogenase: lpdA, pdhD, lpd.

CAM (Crassulacean acid metabolism), dark (module M00168, complete in this genome):
(1) Phosphoenolpyruvate + CO2 => Oxaloacetate. Orthophosphate + Oxaloacetate <=> H2O + Phosphoenolpyruvate + CO2 (R00345, EC 4.1.1.31). Catalysed by phosphoenolpyruvate carboxylase: ppc (DTO96_101549).
(2) Oxaloacetate <=> (S)-Malate. (S)-Malate + NAD+ <=> Oxaloacetate + NADH + H+ (R00342, EC 1.1.1.37). Catalysed by malate dehydrogenase: mdh_2 (DTO96_101177).

Further reactions:
* (S)-Malate <=> Pyruvate + CO2. (S)-Malate + NADP+ <=> Pyruvate + CO2 + NADPH + H+ (R00216, EC 1.1.1.40). Catalysed by malate dehydrogenase (oxaloacetate-decarboxylating)(NADP+): maeB (DTO96_100182).
* Pyruvate <=> Phosphoenolpyruvate. ATP + Pyruvate + H2O <=> AMP + Phosphoenolpyruvate + Orthophosphate (R00199, EC 2.7.9.2). Catalysed by pyruvate, water dikinase: ppsA_1 (DTO96_101799), ppsA_2 (DTO96_102303).
* Phosphoenolpyruvate => Pyruvate. ATP + Pyruvate <=> ADP + Phosphoenolpyruvate (R00200, EC 2.7.1.40). Catalysed by pyruvate kinase: pykA (DTO96_100570).
* Acetate <=> Acetyl adenylate. ATP + Acetate <=> Diphosphate + Acetyl adenylate (R00316, EC 6.2.1.1). Catalysed by acetyl-CoA synthetase: acs (DTO96_101200).
* Acetyl adenylate <=> Acetyl-CoA. Acetyl adenylate + CoA <=> AMP + Acetyl-CoA (R00236, EC 6.2.1.1). Catalysed by acetyl-CoA synthetase: acs.
* Acetyl-CoA => Acetoacetyl-CoA. 2 Acetyl-CoA <=> CoA + Acetoacetyl-CoA (R00238, EC 2.3.1.9). Catalysed by acetyl-CoA C-acetyltransferase: bktB (DTO96_101550), phaA (DTO96_102204).
* Acetyl-CoA => (S)-Malate. (S)-Malate + CoA <=> Acetyl-CoA + H2O + Glyoxylate (R00472, EC 2.3.3.9). Catalysed by malate synthase: aceB (DTO96_100621).
* (S)-Malate <=> Pyruvate. (S)-Malate + NAD+ <=> Pyruvate + CO2 + NADH + H+ (R00214, EC 1.1.1.38). Catalysed by malate dehydrogenase (oxaloacetate-decarboxylating): maeA (DTO96_100728).
* Acetate <=> Acetyl-CoA. Succinyl-CoA + Acetate <=> Acetyl-CoA + Succinate (R10343, EC 2.8.3.18). Catalysed by succinyl-CoA:acetate CoA-transferase: cat1 (DTO96_100904).
* Acetyl-CoA => Malonyl-CoA. ATP + Acetyl-CoA + HCO3- <=> ADP + Orthophosphate + Malonyl-CoA (R00742, EC 6.4.1.2). Catalysed by acetyl-CoA carboxylase, biotin carboxylase subunit: accC (DTO96_100440); acetyl-CoA carboxylase carboxyl transferase subunit alpha: accA (DTO96_101592); acetyl-CoA carboxylase carboxyl transferase subunit beta: accD (DTO96_101670); acetyl-CoA carboxylase biotin carboxyl carrier protein: accB (DTO96_100439).
* Acetyl-CoA => alpha-Isopropylmalate. alpha-Isopropylmalate + CoA <=> Acetyl-CoA + 3-Methyl-2-oxobutanoic acid + H2O (R01213, EC 2.3.3.13). Catalysed by 2-isopropylmalate synthase: leuA (DTO96_101634).
* Phosphoenolpyruvate => Pyruvate. Nucleoside triphosphate + Pyruvate <=> NDP + Phosphoenolpyruvate (R02320, EC 2.7.1.40). Catalysed by pyruvate kinase: pykA.
* Oxaloacetate <=> Phosphoenolpyruvate. GTP + Oxaloacetate <=> GDP + Phosphoenolpyruvate + CO2 (R00431, EC 4.1.1.32). Catalysed by phosphoenolpyruvate carboxykinase (GTP): pckG (DTO96_100632).
* Oxaloacetate <=> Phosphoenolpyruvate. ITP + Oxaloacetate <=> IDP + Phosphoenolpyruvate + CO2 (R00726, EC 4.1.1.32). Catalysed by phosphoenolpyruvate carboxykinase (GTP): pckG.
* (S)-Malate <=> Fumarate. (S)-Malate <=> Fumarate + H2O (R01082, EC 4.2.1.2). Catalysed by fumarate hydratase, class I: fumB (DTO96_101811).
* Acetaldehyde <=> Acetate. Acetaldehyde + NADP+ + H2O <=> Acetate + NADPH + H+ (R00711, EC 1.2.1.-). Catalysed by aldehyde dehydrogenase: acoD (DTO96_101643).
* Ethanol <=> Acetaldehyde. Ethanol + NAD+ <=> Acetaldehyde + NADH + H+ (R00754, EC 1.1.1.1). Catalysed by S-(hydroxymethyl)glutathione dehydrogenase / alcohol dehydrogenase: frmA (DTO96_101582); alcohol dehydrogenase: adhB (DTO96_101165).
* (R)-S-Lactoylglutathione => (R)-Lactate. (R)-S-Lactoylglutathione + H2O <=> Glutathione + (R)-Lactate (R01736, EC 3.1.2.6). Catalysed by hydroxyacylglutathione hydrolase: gloB (DTO96_100210), gloC (DTO96_100444).
* (R)-S-Lactoylglutathione <=> Methylglyoxal. (R)-S-Lactoylglutathione <=> Glutathione + Methylglyoxal (R02530, EC 4.4.1.5). Catalysed by lactoylglutathione lyase: gloA (DTO96_100609).

Modules complete in this genome:
* CAM (Crassulacean acid metabolism), dark (M00168)
* Pyruvate oxidation, pyruvate => acetyl-CoA (M00307)
